Organism: Aerococcus christensenii. Proteins placed by automatic annotation (unreviewed entries).

Member: tRNA-guanosine(34) preQ1 transglycosylase (EC 2.4.2.29). Genes: tgt (CYJ27_03880, A0A2I1K861)
  7-aminomethyl-7-carbaguanine + guanosine(34) in tRNA = 7-aminomethyl-7-carbaguanosine(34) in tRNA + guanine [RHEA:24104]
Member: S-adenosylmethionine:tRNA ribosyltransferase-isomerase (EC 2.4.99.17). Genes: queA (CYJ27_03520, A0A133XSW1)
  7-aminomethyl-7-carbaguanosine(34) in tRNA + S-adenosyl-L-methionine = epoxyqueuosine(34) in tRNA + adenine + L-methionine + 2 H(+) [RHEA:32155]

Pathway: tRNA-queuosine biosynthesis (trna modification) in Aerococcus christensenii.
